Organism: Chenopodium quinoa
Source: MapMan bin assignment (MapMan store resource 546)

Genes assigned to this bin (2):
- aur62015003-ra
- aur62029119-ra

MapMan bin: RNA biosynthesis > RNA polymerase II-dependent transcription > transcription co-activation > MEDIATOR complex > middle module > component MED31
Identifier: 15.3.4.4.2.6
Parent bin: RNA biosynthesis > RNA polymerase II-dependent transcription > transcription co-activation > MEDIATOR complex > middle module
